Organism: Stackebrandtia nassauensis DSM 44728. Proteins placed by automatic annotation (unreviewed entries).

Sub-pathway: glycine from L-serine
Step 1 of 1: glycine hydroxymethyltransferase (EC 2.1.2.1). Genes: glyA (Snas_0231, D3Q2Y0)
  (6R)-5,10-methylene-5,6,7,8-tetrahydrofolate + glycine + H2O = (6S)-5,6,7,8-tetrahydrofolate + L-serine [RHEA:15481]

Pathway: glycine biosynthesis (amino-acid biosynthesis) in Stackebrandtia nassauensis DSM 44728.
